A KEGG organism pathway
Organism: Arvicola amphibius (Eurasian water vole) (Eukaryotes > Animals > Mammals > Rodents)
Genes are placed on KEGG's reference pathway by orthology. The organism may not use every step.

Genes
* Pold1 (119802930): LOW QUALITY PROTEIN: DNA polymerase delta catalytic subunit [K02327; EC 2.7.7.7]
* Pold2 (119827353): DNA polymerase delta subunit 2 [K02328]
* Ssbp1 (119806968): single-stranded DNA-binding protein, mitochondrial [K03111]
* Pold3 (119803054): DNA polymerase delta subunit 3 isoform X1 [K03504]
* Pold4 (119825104): DNA polymerase delta subunit 4 [K03505]
* Pcna (119814560): proliferating cell nuclear antigen [K04802]
* Rpa1 (119812664): replication protein A 70 kDa DNA-binding subunit [K07466]
* Mlh1 (119809006): DNA mismatch repair protein Mlh1 isoform X1 [K08734]
* Msh2 (119806951): DNA mismatch repair protein MSH2 [K08735]
* Msh3 (119808782): DNA mismatch repair protein MSH3 [K08736]
* Msh6 (119806723): DNA mismatch repair protein MSH6 [K08737]
* Mlh3 (119819429): DNA mismatch repair protein MLH3 [K08739]
* Rpa2 (119816878): replication protein A 32 kDa subunit isoform X1 [K10739]
* Rpa3 (119808389): replication protein A 14 kDa subunit [K10740]
* 119821483: replication factor A3 [K10740]
* Exo1 (119828002): exonuclease 1 [K10746; EC 3.1.-.-]
* Lig1 (119820518): DNA ligase 1 [K10747; EC 6.5.1.1, 6.5.1.6, 6.5.1.7]
* Rfc1 (119805961): replication factor C subunit 1 isoform X1 [K10754]
* Rfc2 (119825039): replication factor C subunit 2 [K10755]
* Rfc4 (119825129): replication factor C subunit 4 [K10755]
* Rfc5 (119824706): replication factor C subunit 5 [K10756]
* Rfc3 (119824897): replication factor C subunit 3 [K10756]
* 119825299: zinc finger protein 394-like isoform X1 [K10756]

This pathway is Mismatch repair - Arvicola amphibius (Eurasian water vole).
KEGG pathway aamp03430
Class: Genetic Information Processing > Replication and repair
